XMP biosynthesis via salvage pathway in Photobacterium jeanii

Class: Purine metabolism. Proteins placed by automatic annotation (unreviewed entries).

Sub-pathway: XMP from xanthine
Step 1 of 1: xanthine phosphoribosyltransferase (EC 2.4.2.22); hypoxanthine phosphoribosyltransferase (EC 2.4.2.8). Genes: gpt (A3K86_12775, A0A178K9U9)
  XMP + diphosphate = xanthine + 5-phospho-alpha-D-ribose 1-diphosphate [RHEA:10800]
  IMP + diphosphate = hypoxanthine + 5-phospho-alpha-D-ribose 1-diphosphate [RHEA:17973]
  GMP + diphosphate = guanine + 5-phospho-alpha-D-ribose 1-diphosphate [RHEA:25424]
